# Sphingolipid metabolism - Providencia stuartii MRSN 2154
KEGG pathway psi00600
Organism: Providencia stuartii MRSN 2154 (Prokaryotes > Bacteria > Enterobacteria > Providencia)
Projected from a reference pathway through KEGG orthologs, so not all of it need apply to this organism.
Class: Metabolism > Lipid metabolism

[Reactions]
Sulfatide => Galactosylceramide. Sulfatide + H2O <=> Galactosylceramide + Sulfate (R04856, EC 3.1.6.1). Catalysed by arylsulfatase: S70_17830.
Gangliotriaosylceramide-II3 sulfate => Lactosylceramide sulfate. Gangliotriaosylceramide-II3 sulfate + H2O <=> Lactosylceramide sulfate + N-Acetyl-D-galactosamine (R12963, EC 3.2.1.52). Catalysed by hexosaminidase: S70_05380, S70_16625.
Globoside => alpha-D-Galactosyl-(1->4)-beta-D-galactosyl-(1->4)-beta-D-glucosyl-(1<->1)-ceramide. alpha-D-Galactosyl-(1->4)-beta-D-galactosyl-(1->4)-beta-D-glucosyl-(1<->1)-ceramide + N-Acetyl-D-galactosamine <=> Globoside + H2O (R04184, EC 3.2.1.52). Catalysed by hexosaminidase: S70_05380, S70_16625.
N-Acetyl-D-galactosaminyl-(N-acetylneuraminyl)-D-galactosyl-D-glucosylceramide => GM3. N-Acetyl-D-galactosaminyl-(N-acetylneuraminyl)-D-galactosyl-D-glucosylceramide + H2O <=> GM3 + N-Acetyl-D-galactosamine (R04586, EC 3.2.1.52). Catalysed by hexosaminidase: S70_05380, S70_16625.
GA2 => Lactosylceramide. GA2 + H2O <=> Lactosylceramide + N-Acetyl-D-galactosamine (R03492, EC 3.2.1.52). Catalysed by hexosaminidase: S70_05380, S70_16625.
